# Nutrient uptake > iron uptake > iron storage > VIT-type iron transporter

Organism: Ostreococcus lucimarinus
Source: MapMan bin assignment (Mercator4 X4, Ensembl Plants 39)

Genes assigned to this bin (1):
- OSTLU_7084 (hypothetical protein)

Identifier: 25.4.5.3
Parent bin: Nutrient uptake > iron uptake > iron storage
